Protoheme biosynthesis in Sphingomonas sinipercae

Class: Porphyrin-containing compound metabolism. Proteins placed by automatic annotation (unreviewed entries).

Sub-pathway: protoheme from protoporphyrin-IX
Step 1 of 1: protoporphyrin ferrochelatase (EC 4.98.1.1); coproporphyrin ferrochelatase (EC 4.99.1.9). Genes: hemH (G7078_02520, A0A6G7ZLH3)
  heme b + 2 H(+) = protoporphyrin IX + Fe(2+) [RHEA:22584]
  Fe-coproporphyrin III + 2 H(+) = coproporphyrin III + Fe(2+) [RHEA:49572]
